A KEGG organism pathway
Organism: Sedimentibacter sp. zth1 (Prokaryotes > Bacteria > other Bacillota > Sedimentibacter)
Genes are placed on KEGG's reference pathway by orthology. The organism may not use every step.

Interactions and regulation (reference wiring, genes placed by orthology):
  ptsP activates JYG23_09255 [ptsH] by phosphorylation.
  JYG23_09255 [ptsH] activates JYG23_06180 [manXa] and JYG23_06170 [dgaD] by phosphorylation.
  JYG23_06180 [manXa] is linked to D-Mannose 6-phosphate (relation type not given).
  JYG23_06170 [dgaD] is linked to D-Glucosaminate-6-phosphate (relation type not given).
  D-Mannose is linked to JYG23_06180 [manXa] (relation type not given).
  2-Amino-2-deoxy-D-gluconate is linked to JYG23_06170 [dgaD] (relation type not given).

Genes:
  ptsP (JYG23_13020): phosphoenolpyruvate--protein phosphotransferase [K08483; EC 2.7.3.9]
  JYG23_09255: HPr family phosphocarrier protein [K02784]
  JYG23_06180: PTS sugar transporter subunit IIA [K02793; EC 2.7.1.191]
  JYG23_06170: PTS system mannose/fructose/sorbose family transporter subunit IID [K17467]

This pathway is Phosphotransferase system (PTS) - Sedimentibacter sp. zth1.
KEGG pathway sedz02060
Class: Environmental Information Processing > Membrane transport

The phosphoenolpyruvate (PEP)-dependent phosphotransferase system (PTS) is a major mechanism used by bacteria for uptake of carbohydrates, particularly hexoses, hexitols, and disaccharides, where the source of energy is from PEP. The PTS consists of two general components, enzyme I (EI) and histidine phosphocarrier protein (HPr), and of membrane-bound sugar specific permeases (enzymes II). Each enzyme II (EII) complex consists of one or two hydrophobic integral membrane domains (domains C and D) and two hydrophilic domains (domains A and B). EII complexes may exist as distinct proteins or as a single multidomain protein. The PTS catalyzes the uptake of carbohydrates and their conversion into their respective phosphoesters during transport. There are four successive phosphoryl transfers in the PTS. Initial autophosphorylation of EI, using PEP as a substrate, is followed by transfer of the phosphoryl group from EI to HPr. EIIA catalyzes the self-phosphoryl transfer from HPr after which the phosphoryl group is transferred to histidine or cysteine residues of EIIB. The sugar is transported through the membrane-bound EIIC and is phosphorylated by the appropriate sugar-specific EIIB.
